TRNA-queuosine biosynthesis in Acidaminobacter hydrogenoformans DSM 2784

Class: tRNA modification. Proteins placed by automatic annotation (unreviewed entries).

Member: preQ1 synthase (EC 1.7.1.13). Genes: queF (SAMN03080599_01764, A0A1G5RZL5)
  7-aminomethyl-7-carbaguanine + 2 NADP(+) = 7-cyano-7-carbaguanine + 2 NADPH + 3 H(+) [RHEA:13409]
Member: tRNA-guanosine(34) preQ1 transglycosylase (EC 2.4.2.29). Genes: tgt (SAMN03080599_01223, A0A1G5RY20)
  7-aminomethyl-7-carbaguanine + guanosine(34) in tRNA = 7-aminomethyl-7-carbaguanosine(34) in tRNA + guanine [RHEA:24104]
Member: S-adenosylmethionine:tRNA ribosyltransferase-isomerase (EC 2.4.99.17). Genes: queA (SAMN03080599_01222, A0A1G5RX76)
  7-aminomethyl-7-carbaguanosine(34) in tRNA + S-adenosyl-L-methionine = epoxyqueuosine(34) in tRNA + adenine + L-methionine + 2 H(+) [RHEA:32155]
